Organism: Olea europaea
Source: MapMan bin assignment (PLAZA 5.0)

Genes assigned to this bin (1):
- Oeu027798.1

MapMan bin: Coenzyme metabolism > iron-sulfur cluster assembly machinery > plastidial SUF system > transfer phase > assembly factor (IBA57)
Identifier: 7.11.1.2.4
Parent bin: Coenzyme metabolism > iron-sulfur cluster assembly machinery > plastidial SUF system > transfer phase
